Transport reactions in the metabolic network seed_Seed85962_1 of Helicobacter pylori (strain ATCC 700392 / 26695) (Campylobacter pylori)

- ATP phosphohydrolase (polar-amino-acid-importing) (rxn05155): ATP [cytoplasm] + L-glutamine [extracellular region] + H2O [cytoplasm] => ADP [cytoplasm] + H(+) [cytoplasm] + L-glutamine [cytoplasm] + phosphate [cytoplasm]. Genes: peg.1158. EC 7.4.2.1
- Glycine betaine transport via ABC system (rxn05181): ATP [cytoplasm] + glycine betaine [extracellular region] + H2O [cytoplasm] => ADP [cytoplasm] + H(+) [cytoplasm] + glycine betaine [cytoplasm] + phosphate [cytoplasm]. Genes: peg.810
- TRANS-RXNBWI-115637.ce.maizeexp.GLY_GLY (rxn05582): H(+) (translocated) [extracellular region] + glycine [extracellular region] <=> H(+) (translocated) [cytoplasm] + glycine [cytoplasm]. Genes: peg.931
- TRANS-RXNBWI-115637.ce.maizeexp.ILE_ILE (rxn05244): H(+) (translocated) [extracellular region] + L-isoleucine [extracellular region] <=> H(+) (translocated) [cytoplasm] + L-isoleucine [cytoplasm]. Genes: peg.1318
- TRANS-RXN-187.ce (rxn05206): K(+) [extracellular region] <=> K(+) [cytoplasm]. Genes: peg.411
- L-lactate reversible transport via proton symport (rxn05602): H(+) (translocated) [extracellular region] + (S)-lactate [extracellular region] <=> H(+) (translocated) [cytoplasm] + (S)-lactate [cytoplasm]. Genes: peg.138 and peg.139
- Maltose permease MAL31 (rxn05605): H(+) (translocated) [extracellular region] + (S)-malate [extracellular region] <=> H(+) (translocated) [cytoplasm] + (S)-malate [cytoplasm]. Genes: peg.716
- D-methionine transport via ABC system (rxn05183): D-methionine [extracellular region] + ATP [cytoplasm] + H2O [cytoplasm] => ADP [cytoplasm] + D-methionine [cytoplasm] + H(+) [cytoplasm] + phosphate [cytoplasm]. Genes: peg.1550 and peg.1562 and peg.1563. EC 7.4.2.11
- L-methionine R-oxide transport via ABC system (rxn05614): ATP [cytoplasm] + L methionine R oxide [extracellular region] + H2O [cytoplasm] => ADP [cytoplasm] + H(+) [cytoplasm] + L methionine R oxide [cytoplasm] + phosphate [cytoplasm]. Genes: peg.1550 and peg.1562 and peg.1563
- nonpolar-amino-acid-transporting ATPase (rxn05219): ATP [cytoplasm] + L-methionine [extracellular region] + H2O [cytoplasm] => ADP [cytoplasm] + H(+) [cytoplasm] + L-methionine [cytoplasm] + phosphate [cytoplasm]. Genes: peg.1550 and peg.1562 and peg.1563. EC 7.4.2.11
- ATP phosphohydrolase (Mg2+-importing) (rxn10571): ATP [cytoplasm] + Mg(2+) [extracellular region] + H2O [cytoplasm] => ADP [cytoplasm] + H(+) [cytoplasm] + Mg(2+) [cytoplasm] + phosphate [cytoplasm]. EC 7.2.2.14
- TRANS-RXN-141.ce (rxn05616): Mg(2+) [extracellular region] => Mg(2+) [cytoplasm]. Genes: peg.1332
- ABC-type manganese permease complex (rxn05149): ATP [cytoplasm] + Mn(2+) [extracellular region] + H2O [cytoplasm] => ADP [cytoplasm] + H(+) [cytoplasm] + Mn(2+) [cytoplasm] + phosphate [cytoplasm]. EC 7.2.2.5
- ATP phosphohydrolase (molybdate-importing) (rxn05619): ATP [cytoplasm] + molybdate [extracellular region] + H2O [cytoplasm] => ADP [cytoplasm] + H(+) [cytoplasm] + molybdate [cytoplasm] + phosphate [cytoplasm]. Genes: peg.469 and peg.470 and peg.471. EC 7.3.2.5
- TRANS-RXNBWI-115525.ce.maizeexp.NA+_NA+ (rxn05209): H(+) (translocated) [extracellular region] + Na(+) [cytoplasm] <=> H(+) (translocated) [cytoplasm] + Na(+) [extracellular region]. Genes: peg.1170 or peg.1538
- NADH dehydrogenase (ubiquinone-8 & 3.5 protons) (rxn10122): 7 H(+) (translocated) [extracellular region] + 2 ubiquinol-8 [cytoplasm] + 2 NAD(+) [cytoplasm] <=> 7 H(+) (translocated) [cytoplasm] + 2 NADH [cytoplasm] + 2 ubiquinone-8 [cytoplasm] + 2 H(+) [cytoplasm]. Genes: peg.1248 and peg.1249 and peg.1250 and peg.1251 and peg.1252 and peg.1253 and peg.1254 and peg.1255 and peg.1256 and peg.1257 and peg.1258 and peg.1259 and peg.1260 and peg.1261. EC 1.6.5.3
- TRANS-RXN4LZ-6867.ce (rxn10823): nitrite [extracellular region] <=> nitrite [cytoplasm]. Genes: peg.309
- nickel transport via ABC system (rxn05174): ATP [cytoplasm] + Ni(2+) [extracellular region] + H2O [cytoplasm] => ADP [cytoplasm] + H(+) [cytoplasm] + Ni(2+) [cytoplasm] + phosphate [cytoplasm]. Genes: peg.1064. EC 3.6.3.24
- TRANS-RXNAVI-26568.ce (rxn05468): O2 [extracellular region] <=> O2 [cytoplasm]
- phosphate-transporting ATPase (rxn05145): ADP [cytoplasm] + H(+) [cytoplasm] + 2 phosphate [cytoplasm] <=> ATP [cytoplasm] + phosphate [extracellular region] + H2O [cytoplasm]. EC 7.3.2.1
- Inorganic phosphate transporter (rxn05312): H(+) (translocated) [cytoplasm] + phosphate [cytoplasm] => H(+) (translocated) [extracellular region] + phosphate [extracellular region]. Genes: peg.1478
- Na+/Proline-L symporter (rxn05221): L-proline [extracellular region] + Na(+) [extracellular region] <=> L-proline [cytoplasm] + Na(+) [cytoplasm]. Genes: peg.54
- nonpolar-amino-acid-transporting ATPase (rxn05165): L-proline [extracellular region] + ATP [cytoplasm] + H2O [cytoplasm] => ADP [cytoplasm] + L-proline [cytoplasm] + H(+) [cytoplasm] + phosphate [cytoplasm]. Genes: peg.810. EC 3.6.3.22, 7.4.2
- TRANS-RXNBWI-115637.ce.maizeexp.SER_SER (rxn05307): H(+) (translocated) [extracellular region] + L-serine [extracellular region] <=> H(+) (translocated) [cytoplasm] + L-serine [cytoplasm]. Genes: peg.131
- sulfate transport in via proton symport (rxn05651): H(+) (translocated) [extracellular region] + sulfate [extracellular region] <=> H(+) (translocated) [cytoplasm] + sulfate [cytoplasm]. Genes: peg.224
- Transport of succinate, extracellular (rxn05654): H(+) (translocated) [extracellular region] + succinate [extracellular region] <=> H(+) (translocated) [cytoplasm] + succinate [cytoplasm]. Genes: peg.716
- Transport of thymidine, extracellular (rxn05200): H(+) (translocated) [extracellular region] + thymidine [extracellular region] <=> H(+) (translocated) [cytoplasm] + thymidine [cytoplasm]. Genes: peg.1167
- TRANS-RXNBWI-115637.ce.maizeexp.VAL_VAL (rxn05669): H(+) (translocated) [extracellular region] + L-valine [extracellular region] <=> H(+) (translocated) [cytoplasm] + L-valine [cytoplasm]. Genes: peg.1318
- zinc transport via ABC system (rxn05150): ATP [cytoplasm] + Zn(2+) [extracellular region] + H2O [cytoplasm] => ADP [cytoplasm] + Zn(2+) [cytoplasm] + H(+) [cytoplasm] + phosphate [cytoplasm]. EC 7.2.2.20
- oligopeptide-transporting ATPase (rxn05543): ATP [cytoplasm] + L-alanyl-L-histidine [extracellular region] + H2O [cytoplasm] => ADP [cytoplasm] + L-alanyl-L-histidine [cytoplasm] + H(+) [cytoplasm] + phosphate [cytoplasm]. Genes: (peg.1239 and peg.1240) or (peg.246 and peg.247) or (peg.294 and peg.295 and peg.296 and peg.297 and peg.298). EC 3.6.3.23
- Gly-Cys ABC transporters (rxn12848): ATP [cytoplasm] + Gly-Cys [extracellular region] + H2O [cytoplasm] => ADP [cytoplasm] + H(+) [cytoplasm] + Gly-Cys [cytoplasm] + phosphate [cytoplasm]. Genes: (peg.1239 and peg.1240) or (peg.246 and peg.247) or (peg.294 and peg.295 and peg.296 and peg.297 and peg.298)
- Gly-Try ABC transporters (rxn12851): ATP [cytoplasm] + Gly-Tyr [extracellular region] + H2O [cytoplasm] => ADP [cytoplasm] + H(+) [cytoplasm] + Gly-Tyr [cytoplasm] + phosphate [cytoplasm]. Genes: (peg.1239 and peg.1240) or (peg.246 and peg.247) or (peg.294 and peg.295 and peg.296 and peg.297 and peg.298)
- Gly-Phe ABC transporters (rxn12850): ATP [cytoplasm] + Gly-Phe [extracellular region] + H2O [cytoplasm] => ADP [cytoplasm] + H(+) [cytoplasm] + Gly-Phe [cytoplasm] + phosphate [cytoplasm]. Genes: (peg.1239 and peg.1240) or (peg.246 and peg.247) or (peg.294 and peg.295 and peg.296 and peg.297 and peg.298)
- D-galactose transport in via proton symport (rxn05566): H(+) (translocated) [extracellular region] + D-galactose [extracellular region] <=> H(+) (translocated) [cytoplasm] + D-galactose [cytoplasm]. Genes: peg.1161
- TRANS-RXNBWI-115637.ce.maizeexp.HIS_HIS (rxn05299): H(+) (translocated) [extracellular region] + L-histidine [extracellular region] <=> H(+) (translocated) [cytoplasm] + L-histidine [cytoplasm]
- TRANS-RXNBWI-115637.ce.maizeexp.PRO_PRO (rxn05638): H(+) (translocated) [extracellular region] + L-proline [extracellular region] <=> H(+) (translocated) [cytoplasm] + L-proline [cytoplasm]. Genes: peg.925
- TRANS-RXN4LZ-7041.ce (rxn05667): urea [extracellular region] <=> urea [cytoplasm]. Genes: peg.69
- oligopeptide-transporting ATPase (rxn05537): ATP [cytoplasm] + glycyl-L-aspartate [extracellular region] + H2O [cytoplasm] => ADP [cytoplasm] + glycyl-L-aspartate [cytoplasm] + H(+) [cytoplasm] + phosphate [cytoplasm]. Genes: (peg.1239 and peg.1240) or (peg.246 and peg.247) or (peg.294 and peg.295 and peg.296 and peg.297 and peg.298). EC 3.6.3.23
- coupling factors (F0, F1 and CF1) (rxn10042): 4 H(+) (translocated) [extracellular region] + ADP [cytoplasm] + H(+) [cytoplasm] + phosphate [cytoplasm] <=> 4 H(+) (translocated) [cytoplasm] + ATP [cytoplasm] + H2O [cytoplasm]. Genes: peg.1118 and peg.1119 and peg.1120 and peg.1121 and peg.1122 and peg.1123 and peg.1200 and peg.819. EC 7.1.2.2
- oligopeptide-transporting ATPase (rxn05544): ATP [cytoplasm] + L-alanyl-L-leucine [extracellular region] + H2O [cytoplasm] => ADP [cytoplasm] + H(+) [cytoplasm] + L-alanyl-L-leucine [cytoplasm] + phosphate [cytoplasm]. Genes: (peg.1239 and peg.1240) or (peg.246 and peg.247) or (peg.294 and peg.295 and peg.296 and peg.297 and peg.298). EC 3.6.3.23
- TRANS-RXNBWI-115572.ce.maizeexp.INOSINE_INOSINE (rxn05316): H(+) (translocated) [extracellular region] + inosine [extracellular region] <=> H(+) (translocated) [cytoplasm] + inosine [cytoplasm]. Genes: peg.1167
- Uridine permease (rxn05199): H(+) (translocated) [extracellular region] + uridine [extracellular region] <=> H(+) (translocated) [cytoplasm] + uridine [cytoplasm]. Genes: peg.1167
- TRANS-RXN-203.ce (rxn05318): H(+) (translocated) [extracellular region] + adenosine [extracellular region] <=> H(+) (translocated) [cytoplasm] + adenosine [cytoplasm]. Genes: peg.1167
- TRANS-RXNBWI-115637.ce.maizeexp.ASN_ASN (rxn05508): H(+) (translocated) [extracellular region] + L-asparagine [extracellular region] <=> H(+) (translocated) [cytoplasm] + L-asparagine [cytoplasm]. Genes: peg.716
- D-glucose transport in via proton symport (rxn05573): H(+) (translocated) [extracellular region] + D-glucose [extracellular region] <=> H(+) (translocated) [cytoplasm] + D-glucose [cytoplasm]. Genes: peg.1161
- Na+/glutamate symport (rxn05298): Na(+) [extracellular region] + L-glutamate [extracellular region] <=> Na(+) [cytoplasm] + L-glutamate [cytoplasm]. Genes: peg.1493
- Gly-Leu ABC transporters (rxn12849): glycyl-L-leucine [extracellular region] + ATP [cytoplasm] + H2O [cytoplasm] => ADP [cytoplasm] + glycyl-L-leucine [cytoplasm] + H(+) [cytoplasm] + phosphate [cytoplasm]. Genes: (peg.1239 and peg.1240) or (peg.246 and peg.247) or (peg.294 and peg.295 and peg.296 and peg.297 and peg.298)
- L-methionine S-oxide transport via ABC system (rxn05613): L-methionine S-oxide [extracellular region] + ATP [cytoplasm] + H2O [cytoplasm] => ADP [cytoplasm] + L-methionine S-oxide [cytoplasm] + H(+) [cytoplasm] + phosphate [cytoplasm]. Genes: peg.1550 and peg.1562 and peg.1563
- Transport of cytidine, extracellular (rxn05198): H(+) (translocated) [extracellular region] + cytidine [extracellular region] <=> H(+) (translocated) [cytoplasm] + cytidine [cytoplasm]. Genes: peg.1167
- TRANS-RXNBWI-115637.ce.maizeexp.LEU_LEU (rxn05243): H(+) (translocated) [extracellular region] + L-leucine [extracellular region] <=> H(+) (translocated) [cytoplasm] + L-leucine [cytoplasm]. Genes: peg.1318
- cytochrome oxidase bd (menaquinol-8: 2 protons) (rxn10806): 4 H(+) (translocated) [cytoplasm] + 2 menaquinol-8 [cytoplasm] + O2 [cytoplasm] => 4 H(+) (translocated) [extracellular region] + 2 menaquinone-8 [cytoplasm] + 2 H2O [cytoplasm]. Genes: peg.1525 and peg.1526
- oligopeptide-transporting ATPase (rxn05533): L-alanyl-L-aspartate [extracellular region] + ATP [cytoplasm] + H2O [cytoplasm] => ADP [cytoplasm] + L-alanyl-L-aspartate [cytoplasm] + H(+) [cytoplasm] + phosphate [cytoplasm]. Genes: (peg.1239 and peg.1240) or (peg.246 and peg.247) or (peg.294 and peg.295 and peg.296 and peg.297 and peg.298). EC 3.6.3.23
- oligopeptide-transporting ATPase (rxn05535): ATP [cytoplasm] + glycyl-L-methionine [extracellular region] + H2O [cytoplasm] => ADP [cytoplasm] + glycyl-L-methionine [cytoplasm] + H(+) [cytoplasm] + phosphate [cytoplasm]. Genes: (peg.1239 and peg.1240) or (peg.246 and peg.247) or (peg.294 and peg.295 and peg.296 and peg.297 and peg.298). EC 3.6.3.23
- oligopeptide-transporting ATPase (rxn05540): ATP [cytoplasm] + L-alanyl-L-glutamine [extracellular region] + H2O [cytoplasm] => ADP [cytoplasm] + L-alanyl-L-glutamine [cytoplasm] + H(+) [cytoplasm] + phosphate [cytoplasm]. Genes: (peg.1239 and peg.1240) or (peg.246 and peg.247) or (peg.294 and peg.295 and peg.296 and peg.297 and peg.298). EC 3.6.3.23
- oligopeptide-transporting ATPase (rxn05542): L-alanylglycine [extracellular region] + ATP [cytoplasm] + H2O [cytoplasm] => ADP [cytoplasm] + L-alanylglycine [cytoplasm] + H(+) [cytoplasm] + phosphate [cytoplasm]. Genes: (peg.1239 and peg.1240) or (peg.246 and peg.247) or (peg.294 and peg.295 and peg.296 and peg.297 and peg.298). EC 3.6.3.23
- oligopeptide-transporting ATPase (rxn05547): ATP [cytoplasm] + glycyl-L-glutamine [extracellular region] + H2O [cytoplasm] => ADP [cytoplasm] + glycyl-L-glutamine [cytoplasm] + H(+) [cytoplasm] + phosphate [cytoplasm]. Genes: (peg.1239 and peg.1240) or (peg.246 and peg.247) or (peg.294 and peg.295 and peg.296 and peg.297 and peg.298). EC 3.6.3.23
- transport of 4-hydroxybenzyl alcohol [extraorganism-cytosol](passive) (rxn12376): 4-hydroxybenzyl alcohol [extracellular region] <=> 4-hydroxybenzyl alcohol [cytoplasm]
- 5-Methylthio-D-ribose transport in/out via proton symport (rxn05481): H(+) (translocated) [extracellular region] + 5-(methylsulfanyl)-D-ribose [extracellular region] <=> H(+) (translocated) [cytoplasm] + 5-(methylsulfanyl)-D-ribose [cytoplasm]
- acetoacetate transport via proton symport (rxn05484): H(+) (translocated) [extracellular region] + acetoacetate [extracellular region] <=> H(+) (translocated) [cytoplasm] + acetoacetate [cytoplasm]. Genes: peg.685
- Transport of a-ketoglutarate, extracellular (rxn05493): H(+) (translocated) [extracellular region] + 2-oxoglutarate [extracellular region] <=> H(+) (translocated) [cytoplasm] + 2-oxoglutarate [cytoplasm]. Genes: peg.1078
- TRANS-RXNBWI-115637.ce.maizeexp.ARG_ARG (rxn05303): H(+) (translocated) [extracellular region] + L-arginine [extracellular region] => H(+) (translocated) [cytoplasm] + L-arginine [cytoplasm]
- TRANS-RXNBWI-115637.ce.maizeexp.L-ASPARTATE_L-ASPARTATE (rxn05217): H(+) (translocated) [extracellular region] + L-aspartate [extracellular region] <=> H(+) (translocated) [cytoplasm] + L-aspartate [cytoplasm]. Genes: peg.716
- Butyrate transport via proton symport, reversible (rxn05683): H(+) (translocated) [extracellular region] + butanoate [extracellular region] <=> H(+) (translocated) [cytoplasm] + butanoate [cytoplasm]. Genes: peg.685
- calcium transport via ABC system (rxn10447): Ca(2+) [extracellular region] + ATP [cytoplasm] + H2O [cytoplasm] => ADP [cytoplasm] + Ca(2+) [cytoplasm] + H(+) [cytoplasm] + phosphate [cytoplasm]. EC 3.6.3.8
- oligopeptide-transporting ATPase (rxn05539): L-cysteinylglycine [extracellular region] + ATP [cytoplasm] + H2O [cytoplasm] => ADP [cytoplasm] + L-cysteinylglycine [cytoplasm] + H(+) [cytoplasm] + phosphate [cytoplasm]. Genes: (peg.1239 and peg.1240) or (peg.246 and peg.247) or (peg.294 and peg.295 and peg.296 and peg.297 and peg.298). EC 3.6.3.23
- TRANS-RXN-139.ce (rxn10473): chloride [extracellular region] <=> chloride [cytoplasm]
- CO2 transporter via diffusion (rxn05467): CO2 [extracellular region] <=> CO2 [cytoplasm]
- TRANS-RXNBWI-115534.ce.maizeexp.CO+2_CO+2 (rxn10474): Co(2+) [extracellular region] => Co(2+) [cytoplasm]. Genes: peg.1332
- Copper transport via ABC system (rxn10481): ATP [cytoplasm] + Cu(2+) [extracellular region] + H2O [cytoplasm] => ADP [cytoplasm] + H(+) [cytoplasm] + Cu(2+) [cytoplasm] + phosphate [cytoplasm]. EC 3.6.3.4
- cytochrome oxidase bo3 (ubiquinol-8: 2.5 protons) (rxn10113): 5 H(+) (translocated) [cytoplasm] + 2 ubiquinol-8 [cytoplasm] + O2 [cytoplasm] => 5 H(+) (translocated) [extracellular region] + 2 ubiquinone-8 [cytoplasm] + 2 H2O [cytoplasm]. Genes: peg.1525 and peg.1526
- Transport of deoxyadenosine, extracellular (rxn05317): H(+) (translocated) [extracellular region] + 2'-deoxyadenosine [extracellular region] <=> H(+) (translocated) [cytoplasm] + 2'-deoxyadenosine [cytoplasm]. Genes: peg.1167
- D-alanine transport via proton symport (rxn05494): H(+) (translocated) [extracellular region] + D-alanine [extracellular region] <=> H(+) (translocated) [cytoplasm] + D-alanine [cytoplasm]. Genes: peg.931
- Transport of deoxycytidine, extracellular (rxn05205): H(+) (translocated) [extracellular region] + 2'-deoxycytidine [extracellular region] <=> H(+) (translocated) [cytoplasm] + 2'-deoxycytidine [cytoplasm]. Genes: peg.1167
- Transport of deoxyguanosine, extracellular (rxn09688): H(+) (translocated) [extracellular region] + 2'-deoxyguanosine [extracellular region] <=> H(+) (translocated) [cytoplasm] + 2'-deoxyguanosine [cytoplasm]. Genes: peg.1167
- Transport of deoxyinosine, extracellular (rxn09687): H(+) (translocated) [extracellular region] + 2'-deoxyinosine [extracellular region] <=> H(+) (translocated) [cytoplasm] + 2'-deoxyinosine [cytoplasm]. Genes: peg.1167
- Dipeptide transport via ABC system (gly-glu) (rxn05534): ATP [cytoplasm] + Gly glu L [extracellular region] + H2O [cytoplasm] => ADP [cytoplasm] + H(+) [cytoplasm] + Gly glu L [cytoplasm] + phosphate [cytoplasm]. Genes: (peg.1239 and peg.1240) or (peg.246 and peg.247) or (peg.294 and peg.295 and peg.296 and peg.297 and peg.298)
- Dipeptide transport via ABC system (met-ala) (rxn05536): ATP [cytoplasm] + Met L ala L [extracellular region] + H2O [cytoplasm] => ADP [cytoplasm] + H(+) [cytoplasm] + Met L ala L [cytoplasm] + phosphate [cytoplasm]. Genes: (peg.1239 and peg.1240) or (peg.246 and peg.247) or (peg.294 and peg.295 and peg.296 and peg.297 and peg.298)
- Dipeptide transport via ABC system (gly-pro-L) (rxn05538): ATP [cytoplasm] + Gly pro L [extracellular region] + H2O [cytoplasm] => ADP [cytoplasm] + H(+) [cytoplasm] + Gly pro L [cytoplasm] + phosphate [cytoplasm]. Genes: (peg.1239 and peg.1240) or (peg.246 and peg.247) or (peg.294 and peg.295 and peg.296 and peg.297 and peg.298)
- Dipeptide transport via ABC system (ala-glu) (rxn05541): ATP [cytoplasm] + Ala L glu L [extracellular region] + H2O [cytoplasm] => ADP [cytoplasm] + H(+) [cytoplasm] + Ala L glu L [cytoplasm] + phosphate [cytoplasm]. Genes: (peg.1239 and peg.1240) or (peg.246 and peg.247) or (peg.294 and peg.295 and peg.296 and peg.297 and peg.298)
- Dipeptide transport via ABC system (ala-thr) (rxn05545): ATP [cytoplasm] + Ala L Thr L [extracellular region] + H2O [cytoplasm] => ADP [cytoplasm] + H(+) [cytoplasm] + Ala L Thr L [cytoplasm] + phosphate [cytoplasm]. Genes: (peg.1239 and peg.1240) or (peg.246 and peg.247) or (peg.294 and peg.295 and peg.296 and peg.297 and peg.298)
- Dipeptide transport via ABC system (gly-asn) (rxn05546): ATP [cytoplasm] + Gly asn L [extracellular region] + H2O [cytoplasm] => ADP [cytoplasm] + H(+) [cytoplasm] + Gly asn L [cytoplasm] + phosphate [cytoplasm]. Genes: (peg.1239 and peg.1240) or (peg.246 and peg.247) or (peg.294 and peg.295 and peg.296 and peg.297 and peg.298)
- Transport of deoxyuridine, extracellular (rxn09685): H(+) (translocated) [extracellular region] + 2'-deoxyuridine [extracellular region] <=> H(+) (translocated) [cytoplasm] + 2'-deoxyuridine [cytoplasm]. Genes: peg.1167
- TRANS-RXNBWI-115401.ce.maizeexp.OH_OH (rxn05319): H2O [cytoplasm] => H2O [extracellular region]
- iron (II) transport via ABC system (rxn05555): ATP [cytoplasm] + Fe(2+) [extracellular region] + H2O [cytoplasm] => ADP [cytoplasm] + Fe(2+) [cytoplasm] + H(+) [cytoplasm] + phosphate [cytoplasm]. Genes: peg.679
- ATP phosphohydrolase (ferric-ion-transporting) (rxn05195): ATP [cytoplasm] + Fe(3+) [extracellular region] + H2O [cytoplasm] => ADP [cytoplasm] + Fe(3+) [cytoplasm] + H(+) [cytoplasm] + phosphate [cytoplasm]. EC 7.2.2.7
- iron (III) dicitrate transport via ABC system (rxn05557): 2 citrate [extracellular region] + ATP [cytoplasm] + Fe(3+) [extracellular region] + H2O [cytoplasm] => 2 citrate [cytoplasm] + ADP [cytoplasm] + Fe(3+) [cytoplasm] + H(+) [cytoplasm] + phosphate [cytoplasm]. Genes: peg.1387 or peg.678 or peg.798
- Transport of dicarboxylates, extracellular (rxn05561): H(+) (translocated) [extracellular region] + fumarate [extracellular region] <=> H(+) (translocated) [cytoplasm] + fumarate [cytoplasm]. Genes: peg.716
